Regulon: augustus_masked-scaffold00457-abinit-gene-0.1 targets (part 5 of 5)
Species: Castanea mollissima
Database: PlantRegMap

Genes with the motif in their promoter, continued:
maker-scaffold10184-snap-gene-0.10 maker-scaffold10196-augustus-gene-0.14 maker-scaffold10230-augustus-gene-0.7 maker-scaffold10254-augustus-gene-0.7 maker-scaffold10275-snap-gene-0.13 maker-scaffold10303-snap-gene-0.12 maker-scaffold10351-augustus-gene-0.13 maker-scaffold10360-snap-gene-0.13 maker-scaffold10362-augustus-gene-0.3 maker-scaffold10375-snap-gene-0.12 maker-scaffold10388-augustus-gene-0.6 maker-scaffold10404-augustus-gene-0.3 maker-scaffold10418-augustus-gene-0.4 maker-scaffold10426-snap-gene-0.8 maker-scaffold10447-snap-gene-0.12 maker-scaffold10456-augustus-gene-0.12 maker-scaffold10513-augustus-gene-0.11 maker-scaffold10521-augustus-gene-0.8 maker-scaffold10558-augustus-gene-0.7 maker-scaffold10579-augustus-gene-0.4 maker-scaffold10580-snap-gene-0.12 maker-scaffold10593-augustus-gene-0.8 maker-scaffold10619-snap-gene-0.13 maker-scaffold10634-augustus-gene-0.7 maker-scaffold10801-snap-gene-0.8
maker-scaffold10805-snap-gene-0.10 maker-scaffold10810-snap-gene-0.10 maker-scaffold10821-augustus-gene-0.7 maker-scaffold10840-augustus-gene-0.8 maker-scaffold10988-snap-gene-0.10 maker-scaffold10990-augustus-gene-0.7 maker-scaffold11006-snap-gene-0.10 maker-scaffold11057-snap-gene-0.9 maker-scaffold11119-snap-gene-0.14 maker-scaffold11142-augustus-gene-0.12 maker-scaffold11152-augustus-gene-0.11 maker-scaffold11271-snap-gene-0.24 maker-scaffold11278-snap-gene-0.7 maker-scaffold11314-augustus-gene-0.5 maker-scaffold11347-augustus-gene-0.10 maker-scaffold11430-snap-gene-0.8 maker-scaffold11432-snap-gene-0.8 maker-scaffold11477-snap-gene-0.9 maker-scaffold11497-augustus-gene-0.7 maker-scaffold11501-snap-gene-0.16 maker-scaffold11540-augustus-gene-0.6 maker-scaffold11572-augustus-gene-0.4 maker-scaffold11605-snap-gene-0.13 maker-scaffold11640-augustus-gene-0.5 maker-scaffold11641-snap-gene-0.9
maker-scaffold11644-augustus-gene-0.7 maker-scaffold11644-snap-gene-0.8 maker-scaffold11691-snap-gene-0.10 maker-scaffold11700-augustus-gene-0.4 maker-scaffold11740-snap-gene-0.8 maker-scaffold11777-augustus-gene-0.6 maker-scaffold11793-augustus-gene-0.6 maker-scaffold11883-augustus-gene-0.10 maker-scaffold11897-augustus-gene-0.9 maker-scaffold11954-snap-gene-0.10 maker-scaffold11988-snap-gene-0.16 maker-scaffold12040-snap-gene-0.9 maker-scaffold12041-augustus-gene-0.11 maker-scaffold12052-augustus-gene-0.5 maker-scaffold12065-snap-gene-0.6 maker-scaffold12068-augustus-gene-0.10 maker-scaffold12086-augustus-gene-0.12 maker-scaffold12124-snap-gene-0.4 maker-scaffold12150-snap-gene-0.10 maker-scaffold12173-augustus-gene-0.10 maker-scaffold12206-augustus-gene-0.5 maker-scaffold12279-snap-gene-0.4 maker-scaffold12295-snap-gene-0.9 maker-scaffold12299-augustus-gene-0.7 maker-scaffold12325-snap-gene-0.10
maker-scaffold12336-augustus-gene-0.8 maker-scaffold12382-augustus-gene-0.4 maker-scaffold12413-augustus-gene-0.5 maker-scaffold12425-snap-gene-0.11 maker-scaffold12500-augustus-gene-0.8 maker-scaffold12512-augustus-gene-0.10 maker-scaffold12512-augustus-gene-0.9 maker-scaffold12548-augustus-gene-0.4 maker-scaffold12575-augustus-gene-0.6 maker-scaffold12613-augustus-gene-0.9 maker-scaffold12633-augustus-gene-0.8 maker-scaffold12678-snap-gene-0.9 maker-scaffold12689-snap-gene-0.6 maker-scaffold12718-augustus-gene-0.5 maker-scaffold12770-snap-gene-0.7 maker-scaffold12898-augustus-gene-0.7 maker-scaffold12904-augustus-gene-0.3 maker-scaffold12905-snap-gene-0.10 maker-scaffold12933-snap-gene-0.9 maker-scaffold12995-snap-gene-0.5 maker-scaffold13007-snap-gene-0.8 maker-scaffold13112-augustus-gene-0.3 maker-scaffold13237-augustus-gene-0.4 maker-scaffold13257-augustus-gene-0.11 maker-scaffold13264-augustus-gene-0.6
maker-scaffold13322-augustus-gene-0.2 maker-scaffold13349-snap-gene-0.7 maker-scaffold13542-augustus-gene-0.4 maker-scaffold13648-snap-gene-0.7 maker-scaffold13664-snap-gene-0.12 maker-scaffold13700-snap-gene-0.14 maker-scaffold13778-augustus-gene-0.4 maker-scaffold13828-snap-gene-0.9 maker-scaffold13887-snap-gene-0.3 maker-scaffold13929-augustus-gene-0.9 maker-scaffold14132-snap-gene-0.7 maker-scaffold14145-snap-gene-0.8 maker-scaffold14159-augustus-gene-0.5 maker-scaffold14184-snap-gene-0.3 maker-scaffold14287-snap-gene-0.7 maker-scaffold14352-augustus-gene-0.6 maker-scaffold14380-snap-gene-0.7 maker-scaffold14381-snap-gene-0.10 maker-scaffold14381-snap-gene-0.9 maker-scaffold14432-snap-gene-0.9 maker-scaffold14468-augustus-gene-0.7 maker-scaffold14518-augustus-gene-0.4 maker-scaffold14544-augustus-gene-0.5 maker-scaffold14580-snap-gene-0.6 maker-scaffold14766-snap-gene-0.5
maker-scaffold14789-snap-gene-0.10 maker-scaffold14811-augustus-gene-0.4 maker-scaffold14866-augustus-gene-0.5 maker-scaffold14953-snap-gene-0.3 maker-scaffold14985-snap-gene-0.4 maker-scaffold15087-augustus-gene-0.8 maker-scaffold15141-augustus-gene-0.4 maker-scaffold15246-snap-gene-0.8 maker-scaffold15261-snap-gene-0.11 maker-scaffold15361-snap-gene-0.5 maker-scaffold15387-snap-gene-0.6 maker-scaffold15481-augustus-gene-0.8 maker-scaffold15504-snap-gene-0.8 maker-scaffold15518-augustus-gene-0.2 maker-scaffold15575-snap-gene-0.8 maker-scaffold15608-snap-gene-0.8 maker-scaffold15613-snap-gene-0.6 maker-scaffold15687-snap-gene-0.7 maker-scaffold15695-snap-gene-0.7 maker-scaffold15698-snap-gene-0.0 maker-scaffold15793-snap-gene-0.6 maker-scaffold15825-augustus-gene-0.6 maker-scaffold15831-augustus-gene-0.6 maker-scaffold15832-augustus-gene-0.4 maker-scaffold15916-snap-gene-0.5
maker-scaffold15950-snap-gene-0.6 maker-scaffold15955-augustus-gene-0.4 maker-scaffold15976-augustus-gene-0.4 maker-scaffold16039-snap-gene-0.5 maker-scaffold16040-snap-gene-0.7 maker-scaffold16197-augustus-gene-0.4 maker-scaffold16283-snap-gene-0.8 maker-scaffold16336-augustus-gene-0.2 maker-scaffold16404-snap-gene-0.8 maker-scaffold16405-snap-gene-0.9 maker-scaffold16429-snap-gene-0.6 maker-scaffold16485-augustus-gene-0.6 maker-scaffold16492-augustus-gene-0.5 maker-scaffold16537-augustus-gene-0.8 maker-scaffold16637-augustus-gene-0.3 maker-scaffold16728-snap-gene-0.3 maker-scaffold16749-augustus-gene-0.4 maker-scaffold16759-snap-gene-0.6 maker-scaffold16879-snap-gene-0.4 maker-scaffold16895-snap-gene-0.4 maker-scaffold16931-augustus-gene-0.3 maker-scaffold16935-snap-gene-0.3 maker-scaffold16957-augustus-gene-0.4 maker-scaffold16983-snap-gene-0.10 maker-scaffold17086-augustus-gene-0.1
maker-scaffold17153-snap-gene-0.3 maker-scaffold17288-augustus-gene-0.8 maker-scaffold17316-snap-gene-0.6 maker-scaffold17357-augustus-gene-0.3 maker-scaffold17403-snap-gene-0.6 maker-scaffold17517-augustus-gene-0.4 maker-scaffold17608-snap-gene-0.5 maker-scaffold17662-augustus-gene-0.3 maker-scaffold17768-augustus-gene-0.6 maker-scaffold17991-snap-gene-0.5 maker-scaffold17993-augustus-gene-0.5 maker-scaffold18014-snap-gene-0.5 maker-scaffold18037-snap-gene-0.3 maker-scaffold18048-augustus-gene-0.3 maker-scaffold18208-snap-gene-0.3 maker-scaffold18278-augustus-gene-0.2 maker-scaffold18347-snap-gene-0.3 maker-scaffold18367-augustus-gene-0.6 maker-scaffold18386-augustus-gene-0.5 maker-scaffold18508-snap-gene-0.3 maker-scaffold18602-augustus-gene-0.5 maker-scaffold18710-snap-gene-0.8 maker-scaffold18790-augustus-gene-0.4 maker-scaffold18791-snap-gene-0.2 maker-scaffold18892-augustus-gene-0.4
maker-scaffold18922-snap-gene-0.8 maker-scaffold18979-snap-gene-0.4 maker-scaffold19146-snap-gene-0.3 maker-scaffold19167-snap-gene-0.4 maker-scaffold19179-snap-gene-0.5 maker-scaffold19355-snap-gene-0.6 maker-scaffold19390-augustus-gene-0.2 maker-scaffold19472-augustus-gene-0.3 maker-scaffold19476-augustus-gene-0.5 maker-scaffold19506-augustus-gene-0.6 maker-scaffold19641-snap-gene-0.6 maker-scaffold19661-augustus-gene-0.5 maker-scaffold19688-augustus-gene-0.3 maker-scaffold19701-augustus-gene-0.5 maker-scaffold19712-snap-gene-0.4 maker-scaffold20138-snap-gene-0.5 maker-scaffold20165-snap-gene-0.4 maker-scaffold20208-snap-gene-0.4 maker-scaffold20232-augustus-gene-0.3 maker-scaffold20254-snap-gene-0.4 maker-scaffold20283-augustus-gene-0.2 maker-scaffold20328-augustus-gene-0.6 maker-scaffold20624-augustus-gene-0.4 maker-scaffold20626-snap-gene-0.4 maker-scaffold20749-augustus-gene-0.1
maker-scaffold20750-snap-gene-0.4 maker-scaffold20801-snap-gene-0.1 maker-scaffold20983-augustus-gene-0.4 maker-scaffold21347-snap-gene-0.4 maker-scaffold21362-snap-gene-0.5 maker-scaffold21373-augustus-gene-0.4 maker-scaffold21473-snap-gene-0.4 maker-scaffold21659-snap-gene-0.3 maker-scaffold21660-snap-gene-0.5 maker-scaffold21943-augustus-gene-0.2 maker-scaffold21975-augustus-gene-0.1 maker-scaffold22041-augustus-gene-0.1 maker-scaffold22198-snap-gene-0.3 maker-scaffold22356-snap-gene-0.6 maker-scaffold22420-augustus-gene-0.2 maker-scaffold22537-snap-gene-0.5 maker-scaffold22544-augustus-gene-0.2 maker-scaffold22692-augustus-gene-0.2 maker-scaffold22718-snap-gene-0.7 maker-scaffold22854-augustus-gene-0.0 maker-scaffold23053-snap-gene-0.3 maker-scaffold23682-snap-gene-0.3 maker-scaffold23751-snap-gene-0.3 maker-scaffold23752-augustus-gene-0.2 maker-scaffold23792-snap-gene-0.3
maker-scaffold23856-snap-gene-0.3 maker-scaffold23888-snap-gene-0.4 maker-scaffold24145-augustus-gene-0.3 maker-scaffold24161-augustus-gene-0.4 maker-scaffold24368-snap-gene-0.1 maker-scaffold24601-snap-gene-0.6 maker-scaffold24752-snap-gene-0.4 maker-scaffold25410-augustus-gene-0.3 maker-scaffold25617-snap-gene-0.4 maker-scaffold25948-snap-gene-0.4 maker-scaffold26098-augustus-gene-0.2 maker-scaffold26240-augustus-gene-0.2 maker-scaffold26256-snap-gene-0.3 maker-scaffold26478-snap-gene-0.9 maker-scaffold26864-snap-gene-0.5 maker-scaffold27102-snap-gene-0.4 maker-scaffold27319-augustus-gene-0.4 maker-scaffold27485-augustus-gene-0.4 maker-scaffold27543-augustus-gene-0.2 maker-scaffold27676-snap-gene-0.3 maker-scaffold27953-augustus-gene-0.2 maker-scaffold28034-augustus-gene-0.2 maker-scaffold28088-augustus-gene-0.9 maker-scaffold28201-snap-gene-0.4 maker-scaffold28396-snap-gene-0.2
maker-scaffold28501-augustus-gene-0.2 maker-scaffold28527-snap-gene-0.3 maker-scaffold28713-snap-gene-0.2 maker-scaffold28810-snap-gene-0.3 maker-scaffold28812-snap-gene-0.1 maker-scaffold28923-augustus-gene-0.5 maker-scaffold29682-snap-gene-0.2 maker-scaffold29725-snap-gene-0.3 maker-scaffold29790-snap-gene-0.7 maker-scaffold29820-augustus-gene-0.3 maker-scaffold30128-augustus-gene-0.0 maker-scaffold30238-snap-gene-0.3 maker-scaffold30255-snap-gene-0.6 maker-scaffold30628-augustus-gene-0.0 maker-scaffold30760-snap-gene-0.5 maker-scaffold30809-snap-gene-0.6 maker-scaffold31002-snap-gene-0.3 maker-scaffold31526-augustus-gene-0.2 maker-scaffold31543-snap-gene-0.6 maker-scaffold31574-snap-gene-0.3 maker-scaffold31614-snap-gene-0.5 maker-scaffold33433-augustus-gene-0.6 maker-scaffold33764-augustus-gene-0.5 maker-scaffold34895-augustus-gene-0.2 maker-scaffold34915-augustus-gene-0.1
maker-scaffold34926-snap-gene-0.2 maker-scaffold35176-snap-gene-0.6 maker-scaffold35269-snap-gene-0.7 maker-scaffold35420-snap-gene-0.1 maker-scaffold35714-augustus-gene-0.6 maker-scaffold35776-snap-gene-0.7 maker-scaffold36070-augustus-gene-0.6 maker-scaffold36503-snap-gene-0.4 maker-scaffold37132-augustus-gene-0.2 maker-scaffold37437-snap-gene-0.6 maker-scaffold38284-augustus-gene-0.6 maker-scaffold38903-augustus-gene-0.2 maker-scaffold39364-snap-gene-0.3 maker-scaffold39884-augustus-gene-0.4 maker-scaffold39991-augustus-gene-0.5 maker-scaffold40004-augustus-gene-0.5 maker-scaffold40218-snap-gene-0.4 maker-scaffold40816-snap-gene-0.3 maker-scaffold40859-snap-gene-0.6 snap_masked-scaffold00048-abinit-gene-1.31 snap_masked-scaffold00054-abinit-gene-1.24 snap_masked-scaffold00103-abinit-gene-0.23 snap_masked-scaffold00116-abinit-gene-0.26 snap_masked-scaffold00131-abinit-gene-0.34 snap_masked-scaffold00136-abinit-gene-1.25
snap_masked-scaffold00150-abinit-gene-0.19 snap_masked-scaffold00163-abinit-gene-0.38 snap_masked-scaffold00167-abinit-gene-0.40 snap_masked-scaffold00172-abinit-gene-1.21 snap_masked-scaffold00198-abinit-gene-0.18 snap_masked-scaffold00206-abinit-gene-1.20 snap_masked-scaffold00222-abinit-gene-1.19 snap_masked-scaffold00233-abinit-gene-1.37 snap_masked-scaffold00274-abinit-gene-0.37 snap_masked-scaffold00282-abinit-gene-0.30 snap_masked-scaffold00287-abinit-gene-1.16 snap_masked-scaffold00305-abinit-gene-1.12 snap_masked-scaffold00359-abinit-gene-0.17 snap_masked-scaffold00386-abinit-gene-0.14 snap_masked-scaffold00389-abinit-gene-0.13 snap_masked-scaffold00395-abinit-gene-1.13 snap_masked-scaffold00423-abinit-gene-0.16 snap_masked-scaffold00434-abinit-gene-1.4 snap_masked-scaffold00526-abinit-gene-0.22 snap_masked-scaffold00564-abinit-gene-0.19 snap_masked-scaffold00711-abinit-gene-0.25 snap_masked-scaffold00728-abinit-gene-0.19 snap_masked-scaffold00801-abinit-gene-0.35 snap_masked-scaffold00856-abinit-gene-0.16 snap_masked-scaffold00968-abinit-gene-0.24
snap_masked-scaffold00985-abinit-gene-0.20 snap_masked-scaffold01008-abinit-gene-0.18 snap_masked-scaffold01008-abinit-gene-0.39 snap_masked-scaffold01179-abinit-gene-0.22 snap_masked-scaffold01198-abinit-gene-0.20 snap_masked-scaffold01227-abinit-gene-0.23 snap_masked-scaffold01268-abinit-gene-0.20 snap_masked-scaffold01307-abinit-gene-0.17 snap_masked-scaffold01314-abinit-gene-0.13 snap_masked-scaffold01363-abinit-gene-0.18 snap_masked-scaffold01377-abinit-gene-0.16 snap_masked-scaffold01377-abinit-gene-0.24 snap_masked-scaffold01408-abinit-gene-0.13 snap_masked-scaffold01414-abinit-gene-0.21 snap_masked-scaffold01447-abinit-gene-0.18 snap_masked-scaffold01457-abinit-gene-0.23 snap_masked-scaffold01464-abinit-gene-0.15 snap_masked-scaffold01559-abinit-gene-0.21 snap_masked-scaffold01585-abinit-gene-0.19 snap_masked-scaffold01602-abinit-gene-0.13 snap_masked-scaffold01667-abinit-gene-0.27 snap_masked-scaffold01735-abinit-gene-0.23 snap_masked-scaffold01751-abinit-gene-0.10 snap_masked-scaffold01802-abinit-gene-0.18 snap_masked-scaffold01854-abinit-gene-0.24
snap_masked-scaffold01953-abinit-gene-0.15 snap_masked-scaffold01968-abinit-gene-0.16 snap_masked-scaffold01981-abinit-gene-0.17 snap_masked-scaffold01989-abinit-gene-0.13 snap_masked-scaffold02019-abinit-gene-0.23 snap_masked-scaffold02136-abinit-gene-0.10 snap_masked-scaffold02150-abinit-gene-0.8 snap_masked-scaffold02182-abinit-gene-0.12 snap_masked-scaffold02185-abinit-gene-0.14 snap_masked-scaffold02225-abinit-gene-0.17 snap_masked-scaffold02243-abinit-gene-0.26 snap_masked-scaffold02245-abinit-gene-0.20 snap_masked-scaffold02299-abinit-gene-0.24 snap_masked-scaffold02326-abinit-gene-0.9 snap_masked-scaffold02329-abinit-gene-0.10 snap_masked-scaffold02359-abinit-gene-0.19 snap_masked-scaffold02375-abinit-gene-0.16 snap_masked-scaffold02395-abinit-gene-0.24 snap_masked-scaffold02395-abinit-gene-0.32 snap_masked-scaffold02422-abinit-gene-0.18 snap_masked-scaffold02427-abinit-gene-0.19 snap_masked-scaffold02486-abinit-gene-0.18 snap_masked-scaffold02546-abinit-gene-0.14 snap_masked-scaffold02567-abinit-gene-0.20 snap_masked-scaffold02568-abinit-gene-0.23
snap_masked-scaffold02570-abinit-gene-0.13 snap_masked-scaffold02594-abinit-gene-0.13 snap_masked-scaffold02641-abinit-gene-0.10 snap_masked-scaffold02645-abinit-gene-0.19 snap_masked-scaffold02706-abinit-gene-0.9 snap_masked-scaffold02721-abinit-gene-0.15 snap_masked-scaffold02735-abinit-gene-0.22 snap_masked-scaffold02901-abinit-gene-0.9 snap_masked-scaffold02982-abinit-gene-0.17 snap_masked-scaffold03044-abinit-gene-0.16 snap_masked-scaffold03248-abinit-gene-0.4 snap_masked-scaffold03255-abinit-gene-0.9 snap_masked-scaffold03262-abinit-gene-0.10 snap_masked-scaffold03308-abinit-gene-0.21 snap_masked-scaffold03327-abinit-gene-0.11 snap_masked-scaffold03377-abinit-gene-0.17 snap_masked-scaffold03390-abinit-gene-0.20 snap_masked-scaffold03417-abinit-gene-0.24 snap_masked-scaffold03450-abinit-gene-0.17 snap_masked-scaffold03479-abinit-gene-0.21 snap_masked-scaffold03507-abinit-gene-0.18 snap_masked-scaffold03559-abinit-gene-0.17 snap_masked-scaffold03590-abinit-gene-0.26 snap_masked-scaffold03694-abinit-gene-0.6 snap_masked-scaffold03771-abinit-gene-0.12
snap_masked-scaffold03819-abinit-gene-0.15 snap_masked-scaffold03878-abinit-gene-0.23 snap_masked-scaffold03938-abinit-gene-0.6 snap_masked-scaffold03967-abinit-gene-0.16 snap_masked-scaffold04014-abinit-gene-0.18 snap_masked-scaffold04212-abinit-gene-0.17 snap_masked-scaffold04212-abinit-gene-0.20 snap_masked-scaffold04242-abinit-gene-0.10 snap_masked-scaffold04275-abinit-gene-0.5 snap_masked-scaffold04313-abinit-gene-0.16 snap_masked-scaffold04346-abinit-gene-0.15 snap_masked-scaffold04346-abinit-gene-0.18 snap_masked-scaffold04346-abinit-gene-0.23 snap_masked-scaffold04506-abinit-gene-0.9 snap_masked-scaffold04528-abinit-gene-0.8 snap_masked-scaffold04563-abinit-gene-0.3 snap_masked-scaffold04584-abinit-gene-0.6 snap_masked-scaffold04617-abinit-gene-0.16 snap_masked-scaffold04619-abinit-gene-0.18 snap_masked-scaffold04621-abinit-gene-0.13 snap_masked-scaffold04789-abinit-gene-0.7 snap_masked-scaffold04894-abinit-gene-0.25 snap_masked-scaffold05000-abinit-gene-0.9 snap_masked-scaffold05020-abinit-gene-0.6 snap_masked-scaffold05026-abinit-gene-0.13
snap_masked-scaffold05046-abinit-gene-0.7 snap_masked-scaffold05062-abinit-gene-0.18 snap_masked-scaffold05200-abinit-gene-0.6 snap_masked-scaffold05217-abinit-gene-0.9 snap_masked-scaffold05270-abinit-gene-0.6 snap_masked-scaffold05282-abinit-gene-0.15 snap_masked-scaffold05645-abinit-gene-0.4 snap_masked-scaffold05793-abinit-gene-0.11 snap_masked-scaffold05930-abinit-gene-0.16 snap_masked-scaffold05972-abinit-gene-0.7 snap_masked-scaffold06032-abinit-gene-0.6 snap_masked-scaffold06140-abinit-gene-0.9 snap_masked-scaffold06152-abinit-gene-0.13 snap_masked-scaffold06163-abinit-gene-0.13 snap_masked-scaffold06187-abinit-gene-0.7 snap_masked-scaffold06241-abinit-gene-0.6 snap_masked-scaffold06349-abinit-gene-0.10 snap_masked-scaffold06356-abinit-gene-0.9 snap_masked-scaffold06587-abinit-gene-0.7 snap_masked-scaffold06717-abinit-gene-0.5 snap_masked-scaffold06722-abinit-gene-0.12 snap_masked-scaffold06753-abinit-gene-0.14 snap_masked-scaffold06885-abinit-gene-0.9 snap_masked-scaffold07038-abinit-gene-0.14 snap_masked-scaffold07088-abinit-gene-0.13
snap_masked-scaffold07096-abinit-gene-0.8 snap_masked-scaffold07118-abinit-gene-0.13 snap_masked-scaffold07271-abinit-gene-0.6 snap_masked-scaffold07346-abinit-gene-0.11 snap_masked-scaffold07412-abinit-gene-0.8 snap_masked-scaffold07576-abinit-gene-0.5 snap_masked-scaffold07651-abinit-gene-0.8 snap_masked-scaffold07752-abinit-gene-0.6 snap_masked-scaffold08000-abinit-gene-0.8 snap_masked-scaffold08045-abinit-gene-0.3 snap_masked-scaffold08045-abinit-gene-0.6 snap_masked-scaffold08216-abinit-gene-0.5 snap_masked-scaffold08282-abinit-gene-0.2 snap_masked-scaffold08567-abinit-gene-0.3 snap_masked-scaffold08668-abinit-gene-0.6 snap_masked-scaffold08772-abinit-gene-0.2 snap_masked-scaffold08839-abinit-gene-0.3 snap_masked-scaffold08852-abinit-gene-0.4 snap_masked-scaffold08952-abinit-gene-0.5 snap_masked-scaffold09152-abinit-gene-0.11 snap_masked-scaffold09191-abinit-gene-0.7 snap_masked-scaffold09659-abinit-gene-0.6 snap_masked-scaffold09683-abinit-gene-0.10 snap_masked-scaffold09694-abinit-gene-0.9 snap_masked-scaffold09840-abinit-gene-0.3
snap_masked-scaffold09854-abinit-gene-0.4 snap_masked-scaffold09860-abinit-gene-0.8 snap_masked-scaffold10024-abinit-gene-0.9 snap_masked-scaffold10177-abinit-gene-0.1 snap_masked-scaffold10379-abinit-gene-0.3 snap_masked-scaffold10486-abinit-gene-0.4 snap_masked-scaffold10486-abinit-gene-0.6 snap_masked-scaffold10769-abinit-gene-0.5 snap_masked-scaffold10795-abinit-gene-0.5 snap_masked-scaffold10843-abinit-gene-0.5 snap_masked-scaffold10873-abinit-gene-0.10 snap_masked-scaffold11139-abinit-gene-0.3 snap_masked-scaffold11373-abinit-gene-0.2 snap_masked-scaffold11643-abinit-gene-0.2 snap_masked-scaffold12347-abinit-gene-0.6 snap_masked-scaffold12439-abinit-gene-0.5 snap_masked-scaffold12483-abinit-gene-0.3 snap_masked-scaffold12854-abinit-gene-0.3 snap_masked-scaffold13134-abinit-gene-0.3 snap_masked-scaffold13195-abinit-gene-0.1 snap_masked-scaffold13826-abinit-gene-0.7 snap_masked-scaffold14016-abinit-gene-0.2 snap_masked-scaffold14059-abinit-gene-0.3 snap_masked-scaffold14108-abinit-gene-0.6 snap_masked-scaffold14188-abinit-gene-0.6
snap_masked-scaffold14210-abinit-gene-0.9 snap_masked-scaffold14395-abinit-gene-0.3 snap_masked-scaffold14620-abinit-gene-0.5 snap_masked-scaffold14677-abinit-gene-0.2 snap_masked-scaffold15167-abinit-gene-0.5 snap_masked-scaffold15783-abinit-gene-0.1 snap_masked-scaffold15802-abinit-gene-0.2 snap_masked-scaffold16167-abinit-gene-0.6 snap_masked-scaffold16309-abinit-gene-0.3 snap_masked-scaffold17496-abinit-gene-0.3 snap_masked-scaffold17820-abinit-gene-0.3 snap_masked-scaffold18145-abinit-gene-0.1 snap_masked-scaffold18818-abinit-gene-0.3 snap_masked-scaffold18865-abinit-gene-0.1 snap_masked-scaffold19252-abinit-gene-0.1 snap_masked-scaffold20207-abinit-gene-0.1 snap_masked-scaffold20888-abinit-gene-0.3 snap_masked-scaffold22865-abinit-gene-0.2 snap_masked-scaffold22934-abinit-gene-0.2 snap_masked-scaffold22954-abinit-gene-0.1 snap_masked-scaffold23201-abinit-gene-0.1 snap_masked-scaffold23433-abinit-gene-0.3 snap_masked-scaffold24064-abinit-gene-0.1 snap_masked-scaffold24325-abinit-gene-0.1 snap_masked-scaffold25142-abinit-gene-0.3
snap_masked-scaffold25243-abinit-gene-0.2 snap_masked-scaffold25438-abinit-gene-0.2 snap_masked-scaffold26835-abinit-gene-0.3 snap_masked-scaffold27102-abinit-gene-0.2 snap_masked-scaffold27242-abinit-gene-0.1 snap_masked-scaffold27663-abinit-gene-0.1 snap_masked-scaffold29225-abinit-gene-0.2 snap_masked-scaffold29654-abinit-gene-0.4 snap_masked-scaffold29725-abinit-gene-0.1 snap_masked-scaffold29760-abinit-gene-0.1 snap_masked-scaffold31061-abinit-gene-0.2 snap_masked-scaffold31522-abinit-gene-0.3 snap_masked-scaffold31522-abinit-gene-0.6 snap_masked-scaffold31833-abinit-gene-0.1 snap_masked-scaffold32004-abinit-gene-0.1 snap_masked-scaffold32185-abinit-gene-0.4 snap_masked-scaffold32388-abinit-gene-0.1 snap_masked-scaffold32965-abinit-gene-0.3 snap_masked-scaffold33033-abinit-gene-0.2 snap_masked-scaffold33695-abinit-gene-0.3 snap_masked-scaffold34100-abinit-gene-0.3 snap_masked-scaffold34456-abinit-gene-0.1 snap_masked-scaffold34484-abinit-gene-0.6 snap_masked-scaffold35224-abinit-gene-0.2 snap_masked-scaffold35232-abinit-gene-0.6
snap_masked-scaffold35378-abinit-gene-0.3 snap_masked-scaffold35392-abinit-gene-0.2 snap_masked-scaffold36134-abinit-gene-0.5 snap_masked-scaffold36251-abinit-gene-0.2 snap_masked-scaffold36395-abinit-gene-0.5 snap_masked-scaffold36491-abinit-gene-0.2 snap_masked-scaffold36664-abinit-gene-0.4 snap_masked-scaffold36678-abinit-gene-0.2 snap_masked-scaffold36678-abinit-gene-0.4 snap_masked-scaffold36805-abinit-gene-0.2 snap_masked-scaffold36887-abinit-gene-0.1 snap_masked-scaffold36931-abinit-gene-0.3 snap_masked-scaffold36972-abinit-gene-0.1 snap_masked-scaffold37524-abinit-gene-0.3 snap_masked-scaffold37550-abinit-gene-0.4 snap_masked-scaffold37786-abinit-gene-0.1 snap_masked-scaffold38216-abinit-gene-0.2 snap_masked-scaffold38868-abinit-gene-0.2 snap_masked-scaffold39397-abinit-gene-0.2 snap_masked-scaffold39435-abinit-gene-0.2 snap_masked-scaffold39435-abinit-gene-0.3 snap_masked-scaffold39770-abinit-gene-0.5 snap_masked-scaffold40052-abinit-gene-0.1 snap_masked-scaffold40201-abinit-gene-0.3 snap_masked-scaffold40299-abinit-gene-0.2
snap_masked-scaffold40531-abinit-gene-0.1 snap_masked-scaffold40929-abinit-gene-0.3 snap_masked-scaffold40955-abinit-gene-0.3 snap_masked-scaffold41034-abinit-gene-0.3 snap_masked-scaffold41062-abinit-gene-0.1 snap_masked-scaffold41153-abinit-gene-0.1 snap_masked-scaffold41153-abinit-gene-0.2
